Pathway: Nitrogen metabolism - Phenylobacterium sp. NIBR 498073
KEGG pathway phey00910
Organism: Phenylobacterium sp. NIBR 498073 (Prokaryotes > Bacteria > Alphaproteobacteria > Phenylobacterium)
Projected from a reference pathway through KEGG orthologs, so not all of it need apply to this organism.
Only part of this genome's gene assignments is listed here.
Class: Metabolism > Energy metabolism

## Assimilatory nitrate reduction, nitrate => ammonia (module M00531, complete in this genome)
1. Nitrate => Nitrite. Reaction R00791 or R00794 or R00796 or R00798.
2. Nitrite => Ammonia. Ammonia + 3 NAD+ + 2 H2O <=> Nitrite + 3 NADH + 3 H+ (R00787, EC 1.7.1.4). Catalysed by nitrite reductase [NAD(P)H] small subunit: nirD (O4N75_11885); nitrite reductase [NAD(P)H] large subunit: nirB (O4N75_11880). Alternatively: Ammonia + 3 NADP+ + 2 H2O <=> Nitrite + 3 NADPH + 3 H+ (R00789, EC 1.7.1.4). Catalysed by nitrite reductase [NAD(P)H] small subunit: nirD; nitrite reductase [NAD(P)H] large subunit: nirB.

## Further reactions
* Ammonia => L-Glutamine. ATP + L-Glutamate + Ammonia <=> ADP + Orthophosphate + L-Glutamine (R00253, EC 6.3.1.2). Catalysed by glutamine synthetase: glnA (O4N75_13455).
* L-Glutamate <=> Ammonia. L-Glutamate + NADP+ + H2O <=> 2-Oxoglutarate + Ammonia + NADPH + H+ (R00248, EC 1.4.1.13, 1.4.1.4). Catalysed by glutamate dehydrogenase (NADP+): gdhA (O4N75_15845); glutamate synthase (NADPH) large chain: gltB (O4N75_02090), gltB (O4N75_09580).
* L-Glutamine => L-Glutamate. 2 L-Glutamate + NADP+ <=> L-Glutamine + 2-Oxoglutarate + NADPH + H+ (R00114, EC 1.4.1.13). Catalysed by glutamate synthase (NADPH) large chain: gltB.

## Modules complete in this genome
* Assimilatory nitrate reduction, nitrate => ammonia (M00531)
